Organism: Gossypium hirsutum
Source: MapMan bin assignment (PLAZA 5.0)

Genes assigned to this bin (5):
Gohir.A13G001900, Gohir.A13G223100, Gohir.D09G226900, Gohir.D13G001300, Gohir.D13G228100

MapMan bin: Chromatin organisation > nucleosome remodeling > other chromatin remodeling activities > Rad5/16-like group > chromatin remodeling factor (Rad5)
Identifier: 12.4.8.3.1
Parent bin: Chromatin organisation > nucleosome remodeling > other chromatin remodeling activities > Rad5/16-like group
